Organism: Digitaria exilis
Source: MapMan bin assignment (PLAZA 5.0)

Component SRP19 (4):
Dexi6A01G0001040, Dexi6B01G0000790, Dexi7A01G0018560, Dexi7B01G0019310

Component SRP72 (4):
Dexi3B01G0012900, Dexi5B01G0034940, Dexi3A01G0012700, Dexi5A01G0034890

Component SRP9 (2):
Dexi4A01G0010560, Dexi4B01G0010860

Component SRP14 (2):
Dexi7A01G0019290, Dexi7B01G0020100

Component SRP54 (5):
Dexi3A01G0019400, Dexi5B01G0028800, Dexi6A01G0007650, Dexi6B01G0006380, Dexi5A01G0028580

Component SRP68 (2):
Dexi6B01G0012330, Dexi6A01G0014030

MapMan bin: Protein translocation > endoplasmic reticulum > co-translational insertion system > SRP (signal recognition particle) complex
Identifier: 23.3.1.1
Parent bin: Protein translocation > endoplasmic reticulum > co-translational insertion system
Child terms with annotated genes: Protein translocation > endoplasmic reticulum > co-translational insertion system > SRP (signal recognition particle) complex > component SRP19 (4); Protein translocation > endoplasmic reticulum > co-translational insertion system > SRP (signal recognition particle) complex > component SRP72 (4); Protein translocation > endoplasmic reticulum > co-translational insertion system > SRP (signal recognition particle) complex > component SRP9 (2); Protein translocation > endoplasmic reticulum > co-translational insertion system > SRP (signal recognition particle) complex > component SRP14 (2); Protein translocation > endoplasmic reticulum > co-translational insertion system > SRP (signal recognition particle) complex > component SRP54 (5); Protein translocation > endoplasmic reticulum > co-translational insertion system > SRP (signal recognition particle) complex > component SRP68 (2)
